# Protein biosynthesis > ribosome biogenesis > large ribosomal subunit (LSU) > LSU proteome > component RPL4

Organism: Utricularia gibba
Source: MapMan bin assignment (PLAZA 5.0)

Genes assigned to this bin (3):
- unitig_26.g9212
- unitig_26.g9200
- unitig_749.g14265

Identifier: 17.1.2.1.2
Parent bin: Protein biosynthesis > ribosome biogenesis > large ribosomal subunit (LSU) > LSU proteome
